# Folate biosynthesis - Paucimonas lemoignei
KEGG pathway plg00790
Organism: Paucimonas lemoignei (Prokaryotes > Bacteria > Betaproteobacteria > Paucimonas)
Genes are placed on KEGG's reference pathway by orthology. The organism may not use every step.
Class: Metabolism > Metabolism of cofactors and vitamins

## Tetrahydrofolate biosynthesis, GTP => THF (module M00126, complete in this genome)
(1) GTP => Formamidopyrimidine nucleoside triphosphate. GTP + H2O <=> Formamidopyrimidine nucleoside triphosphate (R00428, EC 3.5.4.16). Catalysed by GTP cyclohydrolase IA: folE_1 (NCTC10937_01825), folE_2 (NCTC10937_02935); GTP cyclohydrolase IB: folE2 (NCTC10937_05239).
(2) Formamidopyrimidine nucleoside triphosphate => 2,5-Diaminopyrimidine nucleoside triphosphate. Formamidopyrimidine nucleoside triphosphate + H2O <=> 2,5-Diaminopyrimidine nucleoside triphosphate + Formate (R05046, EC 3.5.4.16). Catalysed by GTP cyclohydrolase IA: folE_1, folE_2; GTP cyclohydrolase IB: folE2.
(3) 2,5-Diaminopyrimidine nucleoside triphosphate <=> 2,5-Diamino-6-(5'-triphosphoryl-3',4'-trihydroxy-2'-oxopentyl)-amino-4-oxopyrimidine (R05048, EC 3.5.4.16). Catalysed by GTP cyclohydrolase IA: folE_1, folE_2; GTP cyclohydrolase IB: folE2.
(4) 2,5-Diamino-6-(5'-triphosphoryl-3',4'-trihydroxy-2'-oxopentyl)-amino-4-oxopyrimidine => 7,8-Dihydroneopterin 3'-triphosphate. 7,8-Dihydroneopterin 3'-triphosphate + H2O <=> 2,5-Diamino-6-(5'-triphosphoryl-3',4'-trihydroxy-2'-oxopentyl)-amino-4-oxopyrimidine (R04639, EC 3.5.4.16). Catalysed by GTP cyclohydrolase IA: folE_1, folE_2; GTP cyclohydrolase IB: folE2.
(5) 7,8-Dihydroneopterin 3'-triphosphate => Dihydroneopterin phosphate. Reaction R04638. No gene is listed for this step.
(6) Dihydroneopterin phosphate => 7,8-Dihydroneopterin. Reaction R04621. No gene is listed for this step.
Alternative to steps 5-6: 7,8-Dihydroneopterin 3'-triphosphate => 7,8-Dihydroneopterin. 7,8-Dihydroneopterin 3'-triphosphate + 3 H2O <=> 7,8-Dihydroneopterin + 3 Orthophosphate (R04620, EC 3.1.3.1). Catalysed by alkaline phosphatase D: phoD (NCTC10937_00995).
(7) 7,8-Dihydroneopterin => 6-(Hydroxymethyl)-7,8-dihydropterin. 7,8-Dihydroneopterin <=> Glycolaldehyde + 6-(Hydroxymethyl)-7,8-dihydropterin (R03504, EC 4.1.2.25). Catalysed by 7,8-dihydroneopterin aldolase/epimerase/oxygenase: folB (NCTC10937_04947).
(8) 6-(Hydroxymethyl)-7,8-dihydropterin => 6-Hydroxymethyl-7,8-dihydropterin diphosphate. ATP + 6-(Hydroxymethyl)-7,8-dihydropterin <=> AMP + 6-Hydroxymethyl-7,8-dihydropterin diphosphate (R03503, EC 2.7.6.3). Catalysed by 2-amino-4-hydroxy-6-hydroxymethyldihydropteridine diphosphokinase: folK-2 (NCTC10937_04498), folK (NCTC10937_04946).
(9) From the product of step 7: 6-(Hydroxymethyl)-7,8-dihydropterin => Dihydropteroate. 6-(Hydroxymethyl)-7,8-dihydropterin + 4-Aminobenzoate <=> Dihydropteroate + H2O (R03066, EC 2.5.1.15). Catalysed by dihydropteroate synthase: folP (NCTC10937_04520).
(10) From the product of step 8: 6-Hydroxymethyl-7,8-dihydropterin diphosphate => Dihydropteroate. 6-Hydroxymethyl-7,8-dihydropterin diphosphate + 4-Aminobenzoate <=> Diphosphate + Dihydropteroate (R03067, EC 2.5.1.15). Catalysed by dihydropteroate synthase: folP.
(11) Dihydropteroate => Dihydrofolate. ATP + Dihydropteroate + L-Glutamate <=> ADP + Orthophosphate + Dihydrofolate (R02237, EC 6.3.2.12, 6.3.2.17). Catalysed by dihydrofolate synthase / folylpolyglutamate synthase: folC (NCTC10937_01727).
(12) Dihydrofolate <=> Tetrahydrofolate. Tetrahydrofolate + NAD+ <=> Dihydrofolate + NADH + H+ (R00936, EC 1.5.1.3). Catalysed by dihydrofolate reductase: dhfrIII (NCTC10937_04981); dihydromonapterin reductase / dihydrofolate reductase: folM (NCTC10937_04339). Alternatively: Tetrahydrofolate + NADP+ <=> Dihydrofolate + NADPH + H+ (R00939, EC 1.5.1.3). Catalysed by dihydrofolate reductase: dhfrIII; dihydromonapterin reductase / dihydrofolate reductase: folM.

## PreQ1 biosynthesis, GTP => 7-Aminomethyl-7-deazaguanine (module M00988, complete in this genome)
(1) GTP => Formamidopyrimidine nucleoside triphosphate. Reaction R00428 (folE_1, folE_2, folE2), as in step 1 of module M00126.
(2) Formamidopyrimidine nucleoside triphosphate => 2,5-Diaminopyrimidine nucleoside triphosphate. Reaction R05046 (folE_1, folE_2, folE2), as in step 2 of module M00126.
(3) 2,5-Diaminopyrimidine nucleoside triphosphate => 2,5-Diamino-6-(5'-triphosphoryl-3',4'-trihydroxy-2'-oxopentyl)-amino-4-oxopyrimidine. Reaction R05048 (folE_1, folE_2, folE2), as in step 3 of module M00126.
(4) 2,5-Diamino-6-(5'-triphosphoryl-3',4'-trihydroxy-2'-oxopentyl)-amino-4-oxopyrimidine => 7,8-Dihydroneopterin 3'-triphosphate. Reaction R04639 (folE_1, folE_2, folE2), as in step 4 of module M00126.
(5) 7,8-Dihydroneopterin 3'-triphosphate => 6-Carboxy-5,6,7,8-tetrahydropterin. 7,8-Dihydroneopterin 3'-triphosphate + H2O <=> 6-Carboxy-5,6,7,8-tetrahydropterin + Acetaldehyde + Triphosphate (R09959, EC 4.1.2.50). Catalysed by 6-pyruvoyltetrahydropterin/6-carboxytetrahydropterin synthase: queD (NCTC10937_03552).
(6) 6-Carboxy-5,6,7,8-tetrahydropterin => 7-Carboxy-7-carbaguanine. 6-Carboxy-5,6,7,8-tetrahydropterin <=> 7-Carboxy-7-carbaguanine + Ammonia (R10002, EC 4.3.99.3). Catalysed by 7-carboxy-7-deazaguanine synthase: queE_1 (NCTC10937_01544), queE_2 (NCTC10937_02639).
(7) 7-Carboxy-7-carbaguanine => 7-Cyano-7-carbaguanine. 2 ATP + Ammonia + 7-Carboxy-7-carbaguanine <=> 2 AMP + 2 Diphosphate + 7-Cyano-7-carbaguanine (R09978, EC 6.3.4.20). Catalysed by 7-cyano-7-deazaguanine synthase: queC_1 (NCTC10937_01545), queC_2 (NCTC10937_02640).
(8) 7-Cyano-7-carbaguanine => 7-Aminomethyl-7-carbaguanine. 7-Aminomethyl-7-carbaguanine + 2 NADP+ <=> 7-Cyano-7-carbaguanine + 2 NADPH + 2 H+ (R07605, EC 1.7.1.13). Catalysed by 7-cyano-7-deazaguanine reductase: queF (NCTC10937_01969).

## Molybdenum cofactor biosynthesis, GTP => molybdenum cofactor (module M00880, complete in this genome)
(1) GTP => (8S)-3',8-Cyclo-7,8-dihydroguanosine 5'-triphosphate. GTP + S-Adenosyl-L-methionine + Reduced acceptor <=> (8S)-3',8-Cyclo-7,8-dihydroguanosine 5'-triphosphate + 5'-Deoxyadenosine + L-Methionine + Acceptor (R09394, EC 4.1.99.22). Catalysed by GTP 3',8-cyclase: moaA_1 (NCTC10937_02353).
(2) (8S)-3',8-Cyclo-7,8-dihydroguanosine 5'-triphosphate => Precursor Z. (8S)-3',8-Cyclo-7,8-dihydroguanosine 5'-triphosphate + H2O <=> Precursor Z + Diphosphate (R11372, EC 4.6.1.17). Catalysed by cyclic pyranopterin monophosphate synthase: moaC (NCTC10937_04279).
(3) Precursor Z => Molybdopterin. Precursor Z + 2 Thiocarboxy-[sulfur-carrier protein] <=> Molybdopterin + 2 Sulfur-carrier protein (R09395, EC 2.8.1.12). Catalysed by molybdopterin synthase catalytic subunit: moaE (NCTC10937_04277).
(4) Molybdopterin => Adenylated molybdopterin. ATP + Molybdopterin <=> Diphosphate + Adenylated molybdopterin (R09726, EC 2.7.7.75). Catalysed by molybdopterin adenylyltransferase: moaB (NCTC10937_02087).
(5) Adenylated molybdopterin => Molybdoenzyme molybdenum cofactor. Adenylated molybdopterin + Molybdate <=> Molybdoenzyme molybdenum cofactor + AMP + H2O (R09735, EC 2.10.1.1). Catalysed by molybdopterin molybdotransferase: moeA (NCTC10937_02088).

## Further reactions
GTP => 2,5-Diamino-6-(5-phospho-D-ribosylamino)pyrimidin-4(3H)-one. GTP + 4 H2O <=> Formate + 2,5-Diamino-6-(5-phospho-D-ribosylamino)pyrimidin-4(3H)-one + 2 Orthophosphate (R00425, EC 3.5.4.25). Catalysed by GTP cyclohydrolase II: ribA (NCTC10937_04815); 3,4-dihydroxy 2-butanone 4-phosphate synthase / GTP cyclohydrolase II: ribBA_1 (NCTC10937_03412), ribBA_2 (NCTC10937_04820).
7,8-Dihydroneopterin 3'-triphosphate => 6-Pyruvoyltetrahydropterin. 7,8-Dihydroneopterin 3'-triphosphate <=> 6-Pyruvoyltetrahydropterin + Triphosphate (R04286, EC 4.2.3.12). Catalysed by 6-pyruvoyltetrahydropterin/6-carboxytetrahydropterin synthase: queD.
7,8-Dihydroneopterin => 7,8-Dihydroxanthopterin. 7,8-Dihydroneopterin + Oxygen <=> 7,8-Dihydroxanthopterin + Formate + Glycolaldehyde (R11037, EC 1.13.11.81). Catalysed by 7,8-dihydroneopterin aldolase/epimerase/oxygenase: folB.
7,8-Dihydroneopterin <=> 7,8-Dihydromonapterin (R11073, EC 5.1.99.8). Catalysed by 7,8-dihydroneopterin aldolase/epimerase/oxygenase: folB.
7,8-Dihydromonapterin => 5,6,7,8-Tetrahydromonapterin. 5,6,7,8-Tetrahydromonapterin + NADP+ <=> 7,8-Dihydromonapterin + NADPH + H+ (R11019, EC 1.5.1.50). Catalysed by dihydromonapterin reductase / dihydrofolate reductase: folM.
Dihydrofolate <=> Folate. Dihydrofolate + NAD+ <=> Folate + NADH + H+ (R02235, EC 1.5.1.3). Catalysed by dihydrofolate reductase: dhfrIII.
Folate => Tetrahydrofolate. Tetrahydrofolate + 2 NAD+ <=> Folate + 2 NADH + 2 H+ (R00937, EC 1.5.1.3). Catalysed by dihydrofolate reductase: dhfrIII.
Tetrahydrofolate <=> THF-L-glutamate. ATP + Tetrahydrofolate + L-Glutamate <=> ADP + Orthophosphate + THF-L-glutamate (R00942, EC 6.3.2.17). Catalysed by dihydrofolate synthase / folylpolyglutamate synthase: folC.
Folate => Tetrahydrofolate. Tetrahydrofolate + 2 NADP+ <=> Folate + 2 NADPH + 2 H+ (R00940, EC 1.5.1.3). Catalysed by dihydrofolate reductase: dhfrIII.
Dihydrofolate <=> Folate. Dihydrofolate + NADP+ <=> Folate + NADPH + H+ (R02236, EC 1.5.1.3). Catalysed by dihydrofolate reductase: dhfrIII.
Tetrahydrobiopterin => 4a-Hydroxytetrahydrobiopterin. L-Phenylalanine + Tetrahydrobiopterin + Oxygen <=> L-Tyrosine + 4a-Hydroxytetrahydrobiopterin (R07211, EC 1.14.16.1). Catalysed by phenylalanine-4-hydroxylase: phhA (NCTC10937_03882).
4a-Hydroxytetrahydrobiopterin => Dihydrobiopterin. 4a-Hydroxytetrahydrobiopterin <=> Dihydrobiopterin + H2O (R04734, EC 4.2.1.96). Catalysed by 4a-hydroxytetrahydrobiopterin dehydratase: phhB (NCTC10937_03883).
7,8-Dihydrobiopterin => Tetrahydrobiopterin. Tetrahydrobiopterin + NADP+ <=> 7,8-Dihydrobiopterin + NADPH + H+ (R11765, EC 1.5.1.3). Catalysed by dihydrofolate reductase: dhfrIII.
Molybdoenzyme molybdenum cofactor => Guanylyl molybdenum cofactor. Molybdoenzyme molybdenum cofactor + GTP <=> Guanylyl molybdenum cofactor + Diphosphate (R11581, EC 2.7.7.77). Catalysed by molybdenum cofactor guanylyltransferase: mobA (NCTC10937_02086).
Molybdoenzyme molybdenum cofactor => Cytidylyl molybdenum cofactor. Molybdoenzyme molybdenum cofactor + CTP <=> Cytidylyl molybdenum cofactor + Diphosphate (R11582, EC 2.7.7.76). Catalysed by molybdenum cofactor cytidylyltransferase: NCTC10937_01698.
Chorismate => 4-Amino-4-deoxychorismate. Chorismate + L-Glutamine <=> 4-Amino-4-deoxychorismate + L-Glutamate (R01716, EC 2.6.1.85). Catalysed by para-aminobenzoate synthetase component I: pabB (NCTC10937_02262).
4-Amino-4-deoxychorismate => 4-Aminobenzoate. 4-Amino-4-deoxychorismate <=> 4-Aminobenzoate + Pyruvate (R05553, EC 4.1.3.38). Catalysed by 4-amino-4-deoxychorismate lyase: pabC (NCTC10937_01712).
THF-polyglutamate <=> THF-polyglutamate. ATP + THF-polyglutamate(n) + L-Glutamate <=> ADP + Orthophosphate + THF-polyglutamate(n+1) (R04241, EC 6.3.2.17). Catalysed by dihydrofolate synthase / folylpolyglutamate synthase: folC.

## Modules complete in this genome
Tetrahydrofolate biosynthesis, GTP => THF (M00126)
Molybdenum cofactor biosynthesis, GTP => molybdenum cofactor (M00880)
PreQ1 biosynthesis, GTP => 7-Aminomethyl-7-deazaguanine (M00988)
